Organism: Spirodela polyrhiza
Source: MapMan bin assignment (PLAZA 5.0)

Genes assigned to this bin (3):
- Spipo30G0002000
- Spipo2G0043200
- Spipo20G0024300

MapMan bin: Multi-process regulation > Programmed Cell Death (PCD) system > vacuole-mediated cell death > metacaspase-like regulator (MCP1)
Identifier: 27.2.4.2
Parent bin: Multi-process regulation > Programmed Cell Death (PCD) system > vacuole-mediated cell death
